# RNA processing > organelle machinery > RNA modification > C-to-U RNA editing > PPR-type RNA editing factor activities > RNA editing factor (MEF26)

Organism: Punica granatum
Source: MapMan bin assignment (PLAZA 5.0)

Genes assigned to this bin (1):
- PGR083G1045

Identifier: 16.11.3.3.4.35
Parent bin: RNA processing > organelle machinery > RNA modification > C-to-U RNA editing > PPR-type RNA editing factor activities
